Alpha-ribazole biosynthesis in Streptomyces griseoflavus Tu4000

Class: Nucleoside biosynthesis. Proteins placed by automatic annotation (unreviewed entries).

Sub-pathway: alpha-ribazole from 5,6-dimethylbenzimidazole
Step 1 of 2: nicotinate-nucleotide--dimethylbenzimidazole phosphoribosyltransferase (EC 2.4.2.21). Genes: SSRG_04554 (D9XMN6), cobT (SSRG_05165, D9XU01)
  5,6-dimethylbenzimidazole + nicotinate beta-D-ribonucleotide = alpha-ribazole 5'-phosphate + nicotinate + H(+) [RHEA:11196]
